Organism: Photobacterium jeanii. Proteins placed by automatic annotation (unreviewed entries).

Other members. Genes: lspA (A3K86_11330, A0A178KAH2)

Pathway: lipoprotein biosynthesis (signal peptide cleavage) (protein modification) in Photobacterium jeanii.
